Thiamine metabolism in Canis familiaris
Subsystem of Path2Models BMID000000141291, a genome-scale metabolic model of Canis familiaris. It holds 6 reactions and 4 genes.
The model assigns no subsystems; reactions are grouped by the KEGG pathway of their KEGG reaction, so a group may be only a fragment of its pathway. Arrows are two-way because the pipeline did not curate directions.

reaction | equation | compartment | EC | gene rule | PMID
MNXR55944_i: Thiamin-triphosphate phosphohydrolase | Thiamin triphosphate + H2O ⇌ H(+) + Thiamine diphosphate + phosphate | intracellular | 3.6.1.28 | THTPA or TPK1 | -
MNXR55955_i: ATP:thiamine-diphosphate phosphotransferase | Thiamin triphosphate + ADP ⇌ ATP + Thiamine diphosphate | intracellular | 2.7.4.15, 2.7.6.2 | TPK1 or THTPA | -
MNXR55934_i: Thiamin diphosphate phosphohydrolase | H2O + Thiamine diphosphate ⇌ H(+) + thiamine(1+) monophosphate(2-) + phosphate | intracellular | 3.6.1.15 | NTPCR | -
MNXR55959_i: ATP:thiamin-phosphate phosphotransferase | ATP + thiamine(1+) monophosphate(2-) ⇌ ADP + Thiamine diphosphate | intracellular | 2.7.4.16 | NTPCR | -
MNXR59170_i: ATP:thiamine diphosphotransferase | H(+) + AMP + Thiamine diphosphate ⇌ ATP + Thiamine | intracellular | 2.7.6.2 | TPK1 | -
MNXR48815_i: L-cysteine:[ThiI] sulfurtransferase | L-cysteine zwitterion + [Enzyme]-cysteine ⇌ L-alanine zwitterion + [Enzyme]-S-sulfanylcysteine | intracellular | 2.8.1.7 | NFS1 | -